# Carbon fixation in photosynthetic organisms - Pseudomonas silvicola
KEGG pathway psiv00710
Organism: Pseudomonas silvicola (Prokaryotes > Bacteria > other Gammaproteobacteria > Pseudomonas)
Derived from the reference map by orthology, which does not show that the pathway is active here.
Only part of this genome's gene assignments is listed here.
Class: Metabolism > Energy metabolism

Reductive pentose phosphate cycle (Calvin cycle) (module M00165, partly present):
Step 1: CO2 + D-Ribulose 1,5-bisphosphate => 3-Phospho-D-glycerate. Reaction R00024.
Step 2: 3-Phospho-D-glycerate => 3-Phospho-D-glyceroyl phosphate. Reaction R01512.
Step 3: 3-Phospho-D-glyceroyl phosphate => D-Glyceraldehyde 3-phosphate. Reaction R01061 or R01063.
Step 4: D-Glyceraldehyde 3-phosphate <=> Glycerone phosphate (R01015, EC 5.3.1.1). Catalysed by triosephosphate isomerase (TIM): tpiA (LZ023_00385).
Step 5: D-Glyceraldehyde 3-phosphate + Glycerone phosphate => D-Fructose 1,6-bisphosphate. D-Fructose 1,6-bisphosphate <=> Glycerone phosphate + D-Glyceraldehyde 3-phosphate (R01068, EC 4.1.2.13). Catalysed by fructose-bisphosphate aldolase, class II: fba (LZ023_06540).
Step 6: D-Fructose 1,6-bisphosphate => D-Fructose 6-phosphate. D-Fructose 1,6-bisphosphate + H2O <=> D-Fructose 6-phosphate + Orthophosphate (R00762, EC 3.1.3.11). Catalysed by fructose-1,6-bisphosphatase I: LZ023_02305.
Step 7: D-Fructose 6-phosphate + D-Glyceraldehyde 3-phosphate <=> D-Erythrose 4-phosphate + D-Xylulose 5-phosphate (R01067, EC 2.2.1.1). Catalysed by transketolase: tkt (LZ023_06515), LZ023_23595.
Step 8: D-Erythrose 4-phosphate + Glycerone phosphate => Sedoheptulose 1,7-bisphosphate. Sedoheptulose 1,7-bisphosphate <=> Glycerone phosphate + D-Erythrose 4-phosphate (R01829, EC 4.1.2.13). Catalysed by fructose-bisphosphate aldolase, class II: fba.
Step 9: From the product of step 7: D-Erythrose 4-phosphate + D-Fructose 6-phosphate => Sedoheptulose 7-phosphate + D-Glyceraldehyde 3-phosphate. Sedoheptulose 7-phosphate + D-Glyceraldehyde 3-phosphate <=> D-Erythrose 4-phosphate + D-Fructose 6-phosphate (R08575, EC 2.2.1.2). Catalysed by transaldolase: tal (LZ023_16030).
Step 10: From the product of step 8: Sedoheptulose 1,7-bisphosphate => Sedoheptulose 7-phosphate. Reaction R01845.
Step 11: Sedoheptulose 7-phosphate + D-Glyceraldehyde 3-phosphate <=> D-Ribose 5-phosphate + D-Xylulose 5-phosphate (R01641, EC 2.2.1.1). Catalysed by transketolase: tkt, LZ023_23595.
Step 12: D-Ribose 5-phosphate <=> D-Ribulose 5-phosphate (R01056, EC 5.3.1.6). Catalysed by ribose 5-phosphate isomerase A: rpiA (LZ023_05695).
Step 13: From the product of step 11: D-Xylulose 5-phosphate => D-Ribulose 5-phosphate. D-Ribulose 5-phosphate <=> D-Xylulose 5-phosphate (R01529, EC 5.1.3.1). Catalysed by ribulose-phosphate 3-epimerase: rpe (LZ023_07375).
Step 14: D-Ribulose 5-phosphate => D-Ribulose 1,5-bisphosphate. Reaction R01523.

Further reactions:
* Phosphoenolpyruvate => Oxaloacetate. Orthophosphate + Oxaloacetate <=> H2O + Phosphoenolpyruvate + CO2 (R00345, EC 4.1.1.31). Catalysed by phosphoenolpyruvate carboxylase: ppc (LZ023_32315).
